CDP-diacylglycerol biosynthesis in Cardiobacterium valvarum

Class: Phospholipid metabolism. Proteins placed by automatic annotation (unreviewed entries).

Sub-pathway: CDP-diacylglycerol from sn-glycerol 3-phosphate
Step 3 of 3: phosphatidate cytidylyltransferase (EC 2.7.7.41). Genes: cdsA_2 (NCTC13294_00497, A0A381E0T3)
  a 1,2-diacyl-sn-glycero-3-phosphate + CTP + H(+) = a CDP-1,2-diacyl-sn-glycerol + diphosphate [RHEA:16229]
